# Glutathione metabolism - Acinetobacter bereziniae
KEGG pathway aber00480
Organism: Acinetobacter bereziniae (Prokaryotes > Bacteria > other Gammaproteobacteria > Acinetobacter)
The steps and any description are KEGG's general ones. This genome's genes are matched to them by orthology.
Class: Metabolism > Metabolism of other amino acids

[Glutathione biosynthesis, glutamate => glutathione (module M00118, complete in this genome)]
1) L-Glutamate => gamma-L-Glutamyl-L-cysteine. ATP + L-Glutamate + L-Cysteine <=> ADP + Orthophosphate + gamma-L-Glutamyl-L-cysteine (R00894, EC 6.3.2.2). Catalysed by glutamate---cysteine ligase: BSR55_20520.
2) gamma-L-Glutamyl-L-cysteine => Glutathione. ATP + gamma-L-Glutamyl-L-cysteine + Glycine <=> ADP + Orthophosphate + Glutathione (R00497, EC 6.3.2.3). Catalysed by glutathione synthase: BSR55_20375.

[Further reactions]
- 5-Oxoproline => L-Glutamate. ATP + 5-Oxoproline + 2 H2O <=> ADP + Orthophosphate + L-Glutamate (R00251, EC 3.5.2.9). Catalysed by 5-oxoprolinase (ATP-hydrolysing) subunit A: BSR55_18725.
- Glutathione => Glutathione disulfide. Hydrogen peroxide + 2 Glutathione <=> Glutathione disulfide + 2 H2O (R00274, EC 1.11.1.9). Catalysed by glutathione peroxidase: BSR55_00880, BSR55_09030.
- Cys-Gly => Glycine + L-Cysteine. Cys-Gly + H2O <=> L-Cysteine + Glycine (R00899, EC 3.4.11.1, 3.4.11.2). Catalysed by leucyl aminopeptidase: BSR55_19680; aminopeptidase N: BSR55_11685.
- RX + Glutathione => R-S-Glutathione. RX + Glutathione <=> Halide + R-S-Glutathione (R03522, EC 2.5.1.18). Catalysed by glutathione S-transferase: BSR55_05520, BSR55_09195, BSR55_12720, BSR55_15240, BSR55_18970, BSR55_20245, BSR55_20435, BSR55_21185.
- R-S-Cysteinylglycine => S-Substituted L-cysteine + Glycine. R-S-Cysteinylglycine + H2O <=> S-Substituted L-cysteine + Glycine (R04951, EC 3.4.11.1, 3.4.11.2). Catalysed by leucyl aminopeptidase: BSR55_19680; aminopeptidase N: BSR55_11685.
- NADP+ => NADPH. Isocitrate + NADP+ <=> 2-Oxoglutarate + CO2 + NADPH + H+ (R00267, EC 1.1.1.42). Catalysed by isocitrate dehydrogenase: BSR55_14800, BSR55_14810.

[Compounds on the reference map, across all species]
NADPH; NADP+; Acetyl-CoA; L-Glutamate; Glycine; Glutathione; Ascorbate; L-Ornithine; L-Cysteine; Glutathione disulfide; Putrescine; L-Amino acid; Spermidine; gamma-L-Glutamyl-L-cysteine; Spermine; RX; Cys-Gly; Cadaverine; 5-Oxoproline; Trypanothione; R-S-Glutathione; Trypanothione disulfide; Bis-gamma-glutamylcystine; (5-L-Glutamyl)-L-amino acid; Dehydroascorbate; S-Substituted L-cysteine; S-Substituted N-acetyl-L-cysteine; R-S-Cysteinylglycine; Glutathionylspermidine; Glutathionylspermine; Bis(glutathionyl)spermine; Bis(glutathionyl)spermine disulfide; Aminopropylcadaverine; Glutathionylaminopropylcadaverine; Homotrypanothione; Homotrypanothione disulfide; Tryparedoxin; Tryparedoxin disulfide

[Modules complete in this genome]
- Glutathione biosynthesis, glutamate => glutathione (M00118)

[Related pathways]
- Arginine biosynthesis; Alanine, aspartate and glutamate metabolism; Cysteine and methionine metabolism; Taurine and hypotaurine metabolism; Cyanoamino acid metabolism
